# RNA biosynthesis > transcriptional regulation > C2C2 transcription factor superfamily > GATA trancription factor families > transcription factor (D-GATA)

Organism: Lotus japonicus
Source: MapMan bin assignment (PLAZA 5.0)

Genes assigned to this bin (2):
- Lj2g0009709
- Lj4g0023853

Identifier: 15.5.1.3.3
Parent bin: RNA biosynthesis > transcriptional regulation > C2C2 transcription factor superfamily > GATA trancription factor families
